Polypeptide chain elongation in Williopsis jadinii

Class: Protein biosynthesis. Proteins placed by automatic annotation (unreviewed entries).

Member. Genes: CYBJADRAFT_186743 (A0A0H5C8M3)
  ATP + H2O = ADP + phosphate + H(+) [RHEA:13065]
Other members. Genes: MEF1 (CYBJADRAFT_183240, A0A1E4S7Z7)
